BPI
Organism: Pan troglodytes

Receptors in cell-cell communication lists:
- GPC4: listed by ConnectomeDB2025; inferred from the human pair; PMID 18055828